# Photosynthesis > photophosphorylation > cytochrome b6/f complex > assembly > assembly factor (HCF153)

Organism: Ananas comosus
Source: MapMan bin assignment (PLAZA 5.0)

Genes assigned to this bin (1):
- Aco006315

Identifier: 1.1.2.9.3
Parent bin: Photosynthesis > photophosphorylation > cytochrome b6/f complex > assembly
